# Cyanoamino acid metabolism - Aeromicrobium yanjiei
KEGG pathway aef00460
Organism: Aeromicrobium yanjiei (Prokaryotes > Bacteria > Actinomycetota > Aeromicrobium)
Projected from a reference pathway through KEGG orthologs, so not all of it need apply to this organism.
Class: Metabolism > Metabolism of other amino acids

## Reactions
- Formamide => Ammonia. Formamide + H2O <=> Formate + Ammonia (R00524, EC 3.5.1.49). Catalysed by formamidase: GEV26_10870.
- 3-Cyano-L-alanine => gamma-Glutamyl-beta-cyanoalanine. 3-Cyano-L-alanine + L-Glutamate <=> gamma-Glutamyl-beta-cyanoalanine + H2O (R03970, EC 2.3.2.2). Catalysed by gamma-glutamyltranspeptidase / glutathione hydrolase: ggt (GEV26_13210), GEV26_14575.
- 3-Aminopropiononitrile => gamma-Glutamyl-beta-aminopropiononitrile. 3-Aminopropiononitrile + L-Glutamate <=> gamma-Glutamyl-beta-aminopropiononitrile + H2O (R03971, EC 2.3.2.2). Catalysed by gamma-glutamyltranspeptidase / glutathione hydrolase: ggt, GEV26_14575.
- Dhurrin => (S)-4-Hydroxymandelonitrile. Dhurrin + H2O <=> (S)-4-Hydroxymandelonitrile + beta-D-Glucose (R10035, EC 3.2.1.21). Catalysed by beta-glucosidase: GEV26_05015; beta-glucosidase: GEV26_11270.
- Glycine <=> L-Serine. 5,10-Methylenetetrahydrofolate + Glycine + H2O <=> Tetrahydrofolate + L-Serine (R00945, EC 2.1.2.1). Catalysed by glycine hydroxymethyltransferase: GEV26_00350.
- Prunasin => Mandelonitrile. Prunasin + H2O <=> Mandelonitrile + D-Glucose (R02558, EC 3.2.1.21). Catalysed by beta-glucosidase: GEV26_05015; beta-glucosidase: GEV26_11270.
- Amygdalin => Prunasin. Prunasin + D-Glucose <=> Amygdalin + H2O (R02985, EC 3.2.1.21). Catalysed by beta-glucosidase: GEV26_05015; beta-glucosidase: GEV26_11270.
- Lotaustralin => (2R)-2-Hydroxy-2-methylbutanenitrile. Lotaustralin + H2O <=> (2R)-2-Hydroxy-2-methylbutanenitrile + beta-D-Glucose (R10039, EC 3.2.1.21). Catalysed by beta-glucosidase: GEV26_05015; beta-glucosidase: GEV26_11270.
- Linamarin => Acetone cyanohydrin. Linamarin + H2O <=> Acetone cyanohydrin + beta-D-Glucose (R10040, EC 3.2.1.21). Catalysed by beta-glucosidase: GEV26_05015; beta-glucosidase: GEV26_11270.

## Compounds on the reference map, across all species
Ammonia; Glycine; L-Aspartate; L-Serine; L-Phenylalanine; L-Tyrosine; L-Cysteine; L-Asparagine; L-Valine; Glutamate; L-Isoleucine; Formamide; Mandelonitrile; Prunasin; Hydrogen cyanide; Alanine; Linamarin; 3-Cyano-L-alanine; Acetone cyanohydrin; N-Hydroxy-L-tyrosine; (E)-2-Methylpropanal oxime; (S)-4-Hydroxymandelonitrile; (E)-4-Hydroxyphenylacetaldoxime; Dhurrin; 3-Aminopropiononitrile; gamma-Glutamyl-beta-cyanoalanine; alpha-Aminopropiononitrile; gamma-Amino-gamma-cyanobutanoate; gamma-Glutamyl-beta-aminopropiononitrile; Amygdalin; Lotaustralin; N,N-Dihydroxy-L-tyrosine; Phenylacetonitrile; (Z)-Phenylacetaldehyde oxime; (2R)-2-Hydroxy-2-methylbutanenitrile; (E)-2-Methylbutanal oxime; N-Hydroxy-L-phenylalanine; (E)-Phenylacetaldoxime; N,N-Dihydroxy-L-phenylalanine; N-Hydroxy-L-isoleucine; N,N-Dihydroxy-L-isoleucine; (Z)-2-Methylbutanal oxime; N-Hydroxy-L-valine; N,N-Dihydroxy-L-valine; (Z)-2-Methylpropanal oxime

## Related pathways
- Alanine, aspartate and glutamate metabolism; Glycine, serine and threonine metabolism; Cysteine and methionine metabolism; Valine, leucine and isoleucine biosynthesis; Tyrosine metabolism; Phenylalanine metabolism; beta-Alanine metabolism; Selenocompound metabolism; D-Amino acid metabolism; Glutathione metabolism; Nitrogen metabolism
